EMBL GEMs Tranquillimonas alkanivorans DSM 19547: Murein Biosynthesis
Organism: Tranquillimonas alkanivorans DSM 19547
12 reactions and 9 genes.
The model file names no subsystems; reactions are grouped by the subsystem or pathway that their identifiers have in BiGG, VMH, KEGG or MetaCyc, so a group may be only a fragment of its pathway.

reaction | equation | compartment | EC | gene rule | PMID
ACNPLYS: N-Acetylneuraminate pyruvate-lyase | N-Acetyl-D-mannosamine + H2O + Phosphoenolpyruvate -> N-Acetylneuraminate + Phosphate | cytosol | 2.5.1.56 | WP_093417154.1 | -
MDDCP5pp: Murein D,D-carboxypeptidase (murein5p3p) (periplasm) | H2O + Two linked disacharide pentapeptide and tripeptide murein units (uncrosslinked, middle of chain) -> D-Alanine + Two linked disacharide tetrapeptide and tripeptide murein units (uncrosslinked, middle of chain) | periplasm | 3.4.16.4 | WP_093420498.1 or WP_093422767.1 or WP_093425344.1 | -
MPTG: Murein polymerizing transglycosylase | 2 Undecaprenyl-diphospho-N-acetylmuramoyl-(N-acetylglucosamine)-L-ala-D-glu-meso-2,6-diaminopimeloyl-D-ala-D-ala [cytosol] -> 2 H+ [cytosol] + 2 Undecaprenyl diphosphate [cytosol] + Two linked disacharide pentapeptide murein units (uncrosslinked, middle of chain) [periplasm] | several | - | WP_093417856.1 or WP_093420327.1 or WP_093422162.1 | -
MCTP1App: Murein crosslinking transpeptidase 1A:(A2pm->D-ala) (periplasm) | Two linked disacharide pentapeptide murein units (uncrosslinked, middle of chain) -> D-Alanine + Two disacharide linked murein units, pentapeptide crosslinked tetrapeptide (A2pm->D-ala) (middle of chain) | periplasm | - | WP_093418435.1 | -
MDDCP1pp: Murein D,D-carboxypeptidase (murein5px4p) (periplasm) | H2O + Two disacharide linked murein units, pentapeptide crosslinked tetrapeptide (A2pm->D-ala) (middle of chain) -> D-Alanine + Two disacharide linked murein units, tetrapeptide corsslinked tetrapeptide (A2pm->D-ala) (middle of chain) | periplasm | 3.4.16.4 | WP_093420498.1 or WP_093422767.1 or WP_093425344.1 | -
MCTP1Bpp: Murein crosslinking transpeptidase 1B:(A2pm->A2pm) (periplasm) | Two linked disacharide pentapeptide murein units (uncrosslinked, middle of chain) -> D-Alanyl-D-alanine + Two disacharide linked murein units, pentapeptide corsslinked tripeptide (A2pm->A2pm) (middle of chain) | periplasm | - | WP_093418435.1 | -
MLDCP3App: Murein L,D-carboxypeptidase (murein5px3p) (periplasm) | H2O + Two disacharide linked murein units, pentapeptide corsslinked tripeptide (A2pm->A2pm) (middle of chain) -> D-Alanyl-D-alanine + Two disacharide linked murein units, tripeptide crosslinked tripeptide (A2pm->A2pm) (middle of chain) | periplasm | 3.4.17.13 | - | -
MDDCP3pp: Murein D,D-carboxypeptidase (murein5p5p) (periplasm) | H2O + Two linked disacharide pentapeptide murein units (uncrosslinked, middle of chain) -> D-Alanine + Two linked disacharide pentapeptide and tetrapeptide murein units (uncrosslinked, middle of chain) | periplasm | 3.4.16.4 | WP_093420498.1 or WP_093422767.1 or WP_093425344.1 | -
MDDCP4pp: Murein D,D-carboxypeptidase (murein5p4p) (periplasm) | H2O + Two linked disacharide pentapeptide and tetrapeptide murein units (uncrosslinked, middle of chain) -> D-Alanine + Two linked disacharide tetrapeptide murein units (uncrosslinked, middle of chain) | periplasm | 3.4.16.4 | WP_093420498.1 or WP_093422767.1 or WP_093425344.1 | -
MPTG2: Murein polymerizing transglycosylase 2 (three linked units) | Undecaprenyl-diphospho-N-acetylmuramoyl-(N-acetylglucosamine)-L-ala-D-glu-meso-2,6-diaminopimeloyl-D-ala-D-ala [cytosol] + Two linked disacharide pentapeptide murein units (uncrosslinked, middle of chain) [periplasm] -> H+ [cytosol] + Undecaprenyl diphosphate [cytosol] + Three linked disacharide pentapeptide murein units (uncrosslinked, middle of chain) [periplasm] | several | - | WP_093424486.1 | -
MCTP2App: Murein crosslinking transpeptidase 1A:(A2pm->D-ala) (periplasm) | Three linked disacharide pentapeptide murein units (uncrosslinked, middle of chain) -> 2 D-Alanine + Three disacharide linked murein units (pentapeptide crosslinked tetrapeptide (A2pm->D-ala) tetrapeptide corsslinked tetrapeptide (A2pm->D-ala)) (middle of chain) | periplasm | - | WP_093418435.1 | -
MDDCP2pp: Murein D,D-carboxypeptidase (murein5px4px4p) (periplasm) | H2O + Three disacharide linked murein units (pentapeptide crosslinked tetrapeptide (A2pm->D-ala) tetrapeptide corsslinked tetrapeptide (A2pm->D-ala)) (middle of chain) -> D-Alanine + Three disacharide linked murein units (tetrapeptide crosslinked tetrapeptide (A2pm->D-ala) & tetrapeptide corsslinked tetrapeptide (A2pm->D-ala)) (middle of chain) | periplasm | 3.4.16.4 | WP_093420498.1 or WP_093422767.1 or WP_093425344.1 | -